Organism: Arachis hypogaea

Inferred computationally, by protein orthology, from the curated rice pathway; names of forms and residue numbers follow that pathway's proteins.

Steps, following the curated links (steps without a link are placed after those that make their inputs):

Step 1: UDP-N-acetylmuramoylalanine--D-glutamate ligase
Equation: UDP-N-acetylmuramoyl-L-alanine + D-Glu + ATP => UDP-N-acetylmuramoyl-L-alanyl-D-glutamate + Pi + ADP
Takes place in: cytosol
Catalyst: Homologues of Mur ligase family protein (LOC_OS10G40130.1), UDP-N-acetylmuramoylalanine-D-glutamate ligase activity (EC 6.3.2.9)
Where:
  D-Glu = D-glutamic acid
  UDP-N-acetylmuramoyl-L-alanyl-D-glutamate = UDP-N-acetylmuramoyl-L-alanyl-D-glutamic acid
  Homologues of Mur ligase family protein (LOC_OS10G40130.1) = any of LOC112790885, LOC112732730
Next: step 2

Step 2: UDP-N-acetylmuramoylalanyl-D-glutamate--2,6-diaminopimelate ligase
Equation: UDP-N-acetylmuramoyl-L-alanyl-D-glutamate + meso-diaminopimelate + ATP => UDP-N-acetylmuramoyl-L-alanyl-D-glutamyl-meso-2,6-diaminoheptanedioate + Pi + ADP
Takes place in: cytosol
Catalyst: Homologues of Mur ligase family protein (LOC_OS10G40130.1), UDP-N-acetylmuramoylalanine-D-glutamate ligase activity (EC 6.3.2.9)
Where:
  meso-diaminopimelate = meso-2,6-diaminopimelic acid
  UDP-N-acetylmuramoyl-L-alanyl-D-glutamyl-meso-2,6-diaminoheptanedioate = UDP-N-acetylmuramoyl-L-alanyl-D-gamma-glutamyl-meso-2,6-diaminoheptanedioic acid
Next: step 4

Step 3: D-alanine--D-alanine ligase
Equation: 2 D-Ala [cytosol] + ATP [cytosol] => D-alanyl-D-alanine [cytoplasm] + Pi [cytosol] + ADP [cytosol]
Catalyst: D-alanine--D-alanine ligase [cytosol], D-alanine-D-alanine ligase activity (EC 6.3.2.4)
Where:
  D-Ala = D-alanine
  D-alanine--D-alanine ligase = any of Homologues of phosphoribosylaminoimidazole carboxylase (LOC_OS01G10280.1), Homologues of D-alanine--D-alanine ligase family (LOC_OS07G49110.1)
  Homologues of phosphoribosylaminoimidazole carboxylase (LOC_OS01G10280.1) = any of LOC112711008, LOC112776399
  Homologues of D-alanine--D-alanine ligase family (LOC_OS07G49110.1) = any of LOC112743763, LOC112797126
Next: step 4

Step 4: UDP-N-acetylmuramoylalanyl-D-glutamyl-2,6-diaminopimelate--D-alanyl- D-alanine ligase
Equation: UDP-N-acetylmuramoyl-L-alanyl-D-glutamyl-meso-2,6-diaminoheptanedioate [cytosol] + D-alanyl-D-alanine [cytoplasm] + ATP [cytosol] => a UDP-N-acetylmuramoyl-pentapeptide [cytosol] + Pi [cytosol] + ADP [cytosol]
Catalyst: Homologues of Mur ligase family protein (LOC_OS10G40130.1) [cytosol], UDP-N-acetylmuramoylalanine-D-glutamate ligase activity (EC 6.3.2.9)

Step 5: UDP-N-acetylglucosamine 1-carboxyvinyltransferase
Equation: UDP-GlcNAc + PEP => UDP-GlcNAc-enolpyruvate + Pi
Takes place in: cytosol
Catalyst: Homologues of UDP-N-acetylglucosamine transferase subunit ALG13 (LOC_OS02G26814.1), UDP-N-acetylglucosamine 1-carboxyvinyltransferase activity (EC 2.5.1.7)
Where:
  UDP-GlcNAc = UDP-N-acetyl-alpha-D-glucosamine(2-)
  PEP = phosphonatoenolpyruvate
  UDP-GlcNAc-enolpyruvate = UDP-N-acetyl-3-O-(1-carboxyvinyl)-D-glucosamine
  Homologues of UDP-N-acetylglucosamine transferase subunit ALG13 (LOC_OS02G26814.1) = any of LOC112796182, LOC112741471

Participating genes (8): LOC112711008, LOC112732730, LOC112741471, LOC112743763, LOC112776399, LOC112790885, LOC112796182, LOC112797126

These steps make up the pathway: Peptidoglycan biosynthesis I
Plant Reactome R-AHY-1119436

Part of: Carbohydrate metabolism